Peptidoglycan recycling in Celeribacter neptunius

Class: Cell wall biogenesis. Proteins placed by automatic annotation (unreviewed entries).

Member: anhydro-N-acetylmuramic acid kinase (EC 2.7.1.170). Genes: anmK (SAMN04487991_0557, A0A1I3K3Y7)
  1,6-anhydro-N-acetyl-beta-muramate + ATP + H2O = N-acetyl-D-muramate 6-phosphate + ADP + H(+) [RHEA:24952]
